Isolated in Haemonchus contortus
Subsystem of Haecon_GEMv04 (haecon-GEM), a genome-scale metabolic model of Haemonchus contortus. It holds 115 reactions and 156 genes.

- cocaine + H2O -> benzoate + ecgonine-methyl ester + H+ in the cytosol. cocaine benzoylhydrolase (EC 3.1.1.1, 3.1.1.84, 3.1.1.56), encoded by V3C99_002470 or V3C99_002471 or V3C99_014417.
- cocaine + H2O -> benzoate + ecgonine-methyl ester + H+ in the endoplasmic reticulum. cocaine benzoylhydrolase (EC 3.1.1.84), encoded by V3C99_002471.
- ecgonine-methyl ester + H2O -> ecgonine + H+ + methanol in the endoplasmic reticulum. MAR08648 (EC 3.1.1.3), encoded by V3C99_017615.
- 8-peroxy-docosahexaenoate + H+ <-> DHA + O2- in the cytosol. MAR01404, no gene assigned. PMID 10694406.
- 7-peroxy-docosahexaenoate + H+ <-> DHA + O2- in the cytosol. MAR01403, no gene assigned. PMID 10694406.
- DHA + O2- -> 10-peroxy-docosahexaenoate + H+ in the cytosol. MAR01405, no gene assigned. PMID 10694406.
- 10-peroxy-docosahexaenoate + ascorbate + O2 -> 14-hydroperoxy-H4-neuroprostane + monodehydroascorbate in the cytosol. MAR01415, no gene assigned. PMID 12088281, 10694406.
- 14-hydroperoxy-H4-neuroprostane + ascorbate <-> 14-hydroxy-E4-neuroprostane + dehydroascorbic acid + H2O in the cytosol. MAR01428, no gene assigned. PMID 12088281, 10694406.
- 7-hydroperoxy-H4-neuroprostane + ascorbate <-> 7-hydroxy-E4-neuroprostane + dehydroascorbic acid + H2O in the cytosol. MAR01420, no gene assigned. PMID 10694406, 12088281.
- 7-hydroperoxy-H4-neuroprostane + ascorbate <-> 7-hydroxy-D4-neuroprostane + dehydroascorbic acid + H2O in the cytosol. MAR01421, no gene assigned. PMID 12088281, 10694406.
- 10-hydroperoxy-H4-neuroprostane + ascorbate <-> 10-hydroxy-E4-neuroprostane + dehydroascorbic acid + H2O in the cytosol. MAR01422, no gene assigned. PMID 12088281, 10694406.
- 10-hydroperoxy-H4-neuroprostane + ascorbate <-> 10-hydroxy-D4-neuroprostane + dehydroascorbic acid + H2O in the cytosol. MAR01423, no gene assigned. PMID 12088281, 10694406.
- 11-hydroperoxy-H4-neuroprostane + ascorbate <-> 11-hydroxy-E4-neuroprostane + dehydroascorbic acid + H2O in the cytosol. MAR01424, no gene assigned. PMID 10694406, 12088281.
- 11-hydroperoxy-H4-neuroprostane + ascorbate <-> 11-hydroxy-D4-neuroprostane + dehydroascorbic acid + H2O in the cytosol. MAR01425, no gene assigned. PMID 12088281, 10694406.
- 13-hydroperoxy-H4-neuroprostane + ascorbate <-> 13-hydroxy-E4-neuroprostane + dehydroascorbic acid + H2O in the cytosol. MAR01426, no gene assigned. PMID 12088281, 10694406.
- 14-hydroperoxy-H4-neuroprostane + ascorbate <-> 14-hydroxy-D4-neuroprostane + dehydroascorbic acid + H2O in the cytosol. MAR01429, no gene assigned. PMID 12088281, 10694406.
- 20-hydroperoxy-H4-neuroprostane + ascorbate <-> 20-hydroxy-D4-neuroprostane + dehydroascorbic acid + H2O in the cytosol. MAR01432, no gene assigned. PMID 12088281, 10694406.
- 20-hydroperoxy-H4-neuroprostane + ascorbate <-> 20-hydroxy-E4-neuroprostane + dehydroascorbic acid + H2O in the cytosol. MAR01433, no gene assigned. PMID 12088281, 10694406.
- 11-peroxy-docosahexaenoate + H+ <-> DHA + O2- in the cytosol. MAR01406, no gene assigned. PMID 10694406.
- 14-peroxy-docosahexaenoate + H+ <-> DHA + O2- in the cytosol. MAR01407, no gene assigned. PMID 10694406.
- 16-peroxy-docosahexaenoate + H+ <-> DHA + O2- in the cytosol. MAR01408, no gene assigned. PMID 10694406.
- 17-peroxy-docosahexaenoate + H+ <-> DHA + O2- in the cytosol. MAR01409, no gene assigned. PMID 10694406.
- 2 DHA + 3 O2 -> 11-peroxy-docosahexaenoate + 4-hydroperoxy-H4-neuroprostane + H+ in the cytosol. MAR01410, no gene assigned. PMID 12088281, 10694406.
- 4-hydroperoxy-H4-neuroprostane + 2 H+ <-> 4-hydroxy-D4-neuroprostane + H2O in the cytosol. MAR01418, no gene assigned. PMID 12088281, 10694406.
- 4-hydroperoxy-H4-neuroprostane + 2 H+ <-> 4-hydroxy-E4-neuroprostane + H2O in the cytosol. MAR01419, no gene assigned. PMID 12088281, 10694406.
- 2 DHA + 3 O2 -> 11-peroxy-docosahexaenoate + 7-hydroperoxy-H4-neuroprostane + H+ in the cytosol. MAR01411, no gene assigned. PMID 12088281, 10694406.
- 2 DHA + 3 O2 -> 10-hydroperoxy-H4-neuroprostane + 14-peroxy-docosahexaenoate + H+ in the cytosol. MAR01412, no gene assigned. PMID 12088281, 10694406.
- 2 DHA + 3 O2 -> 11-hydroperoxy-H4-neuroprostane + 7-peroxy-docosahexaenoate + H+ in the cytosol. MAR01413, no gene assigned. PMID 12088281, 10694406.
- 2 DHA + 3 O2 -> 13-hydroperoxy-H4-neuroprostane + 17-peroxy-docosahexaenoate + H+ in the cytosol. MAR01414, no gene assigned. PMID 12088281, 10694406.
- 13-hydroperoxy-H4-neuroprostane + 2 H+ <-> 13-hydroxy-D4-neuroprostane + H2O in the cytosol. MAR01427, no gene assigned. PMID 12088281, 10694406.
- 2 DHA + 3 O2 -> 14-peroxy-docosahexaenoate + 17-hydroperoxy-H4-neuroprostane + H+ in the cytosol. MAR01416, no gene assigned. PMID 12088281, 10694406.
- 17-hydroperoxy-H4-neuroprostane + 2 H+ <-> 17-hydroxy-E4-neuroprostane + H2O in the cytosol. MAR01430, no gene assigned. PMID 12088281, 10694406.
- 17-hydroperoxy-H4-neuroprostane + 2 H+ <-> 17-hydroxy-D4-neuroprostane + H2O in the cytosol. MAR01431, no gene assigned. PMID 12088281, 10694406.
- 2 DHA + 3 O2 -> 16-peroxy-docosahexaenoate + 20-hydroperoxy-H4-neuroprostane + H+ in the cytosol. MAR01417, no gene assigned. PMID 12088281, 10694406.
- 1-deoxy-1-(N6-lysino)-D-fructose + ATP <-> ADP + fructoselysine-3-phosphate + H+ in the cytosol. MAR09466 (EC 2.7.1.-), encoded by V3C99_007477 or V3C99_008847. PMID 11016445.
- ADP + fructoseglycine-ketone-3-phosphate + H+ <-> ATP + fructoseglycine in the cytosol. MAR09467 (EC 2.7.1.-), encoded by V3C99_007477 or V3C99_008847. PMID 11016445.
- H+ + L-sorbose + NADH <-> L-iditol + NAD+ in the cytosol. L-iditol:NAD+ 2-oxidoreductase (EC 1.1.1.14), encoded by V3C99_016930. PMID 6870831.
- H2O + neuromedin N -> leucine + neuromedin N(1-4) in the cytosol. MAR09473 (EC 3.4.17.1, 3.4.17.5), encoded by V3C99_003539 or V3C99_003985. PMID 1309362.
- H2O + N-acetyl-seryl-aspartyl-lysyl-proline -> lysyl-proline + N-acetyl-seryl-aspartate in the cytosol. MAR09477 (EC 3.4.15.1), encoded by V3C99_017307. PMID 11244003.
- beta-casomorphin + H2O -> beta-casomorphin (1-6) + isoleucine in the cytosol. MAR09478 (EC 3.4.15.-), encoded by V3C99_017307. PMID 10969042, 11815627.
- H2O + neocasomorphin -> isoleucine + neocasomorphin (1-5) in the cytosol. MAR09479 (EC 3.4.15.-), encoded by V3C99_017307. PMID 10969042, 11815627.
- apelin-13 + H2O -> apelin-(1-12) + phenylalanine in the cytosol. MAR09480 (EC 3.4.15.-), encoded by V3C99_017307. PMID 11815627, 10969042, 11384769.
- 2 H2O + kinetensin -> kinetensin 1-7 + leucine + phenylalanine in the cytosol. MAR09481 (EC 3.4.21.39), encoded by V3C99_002654. PMID 1800960.
- H2O + kinetensin -> kinetensin 1-8 + leucine in the cytosol. MAR09482 (EC 3.4.17.1, 3.4.17.5), encoded by V3C99_003539 or V3C99_003985. PMID 1800960.
- 2 H2O + kinetensin -> kinetensin 1-3 + kinetensin 4-8 + leucine in the extracellular. MAR09483 (EC 3.4.21.59), encoded by V3C99_002654. PMID 1800960.
- H2O + P1,P4-bis(5-guanosyl)-tetraphosphate -> GMP + GTP + 2 H+ in the cytosol. P1,P4-bis(5'-guanosyl)-tetraphosphate guanylylhydrolase (EC 3.6.1.17), encoded by V3C99_009208.
- (ADP-D-ribosyl)n+1-acceptor + NAD+ <-> (ADP-D-ribosyl)n-acceptor + H+ + nicotinamide in the cytosol. NAD+:poly(adenosine diphosphate D-ribose)ADP-D-ribosyltransferase (EC 2.4.2.30), encoded by V3C99_015302.
- H2O + ubiquitin C terminal thiolester -> H+ + thiol + ubiquitin in the cytosol. Ubiquitin-C-terminal-thiolester hydrolase (EC 3.1.2.15), encoded by V3C99_000785 or V3C99_003223 or V3C99_005874 or V3C99_009138 or V3C99_017207.
- [protein]-L-lysine + ATP + ubiquitin -> [protein]-N-ubiquityllysine + AMP + PPi in the cytosol. MAR09491 (EC 6.3.2.19), encoded by V3C99_000123 or V3C99_000156 or V3C99_000580 or V3C99_001249 or V3C99_001850 or V3C99_002064 or V3C99_002337 or V3C99_002448 or V3C99_002542 or V3C99_003065 or V3C99_003577 or V3C99_003597 or V3C99_003715 or V3C99_004044 or V3C99_004117 or V3C99_004992 or V3C99_005056 or V3C99_005160 or V3C99_005516 or V3C99_006057 or V3C99_006170 or V3C99_006325 or V3C99_006388 or V3C99_006553 or V3C99_006613 or V3C99_006615 or V3C99_007090 or V3C99_007162 or V3C99_007605 or V3C99_008572 or V3C99_008800 or V3C99_009399 or V3C99_010325 or V3C99_010886 or V3C99_011646 or V3C99_012793 or V3C99_013070 or V3C99_013632 or V3C99_016089 or V3C99_016168 or V3C99_016398.
- peptidylproline-(omega=0) <-> peptidylproline-(omega=180) in the cytosol. Peptidylproline cis-trans-isomerase (EC 5.2.1.8), encoded by (V3C99_007437 and V3C99_008746 and V3C99_010186 and V3C99_012929) or V3C99_003218 or V3C99_004346 or V3C99_006211 or V3C99_009160 or V3C99_010197 or V3C99_010446 or V3C99_010856 or V3C99_011481 or V3C99_013029 or V3C99_013659 or V3C99_014162.
- [myosin light chain]-phosphate + H2O -> [myosin light chain] + H+ + Pi in the cytosol. [Myosin-light-chain]-phosphate phosphohydrolase (EC 3.1.3.53), no gene assigned.
- CoA + H+ + histone-N6-acetyl-L-lysine <-> acetyl-CoA + histone-L-lysine in the cytosol. Acetyl-CoA:histone acetyltransferase (EC 2.3.1.48), encoded by V3C99_001014 or V3C99_002040 or V3C99_003014 or V3C99_010406 or V3C99_012047.
- H2O + S-palmitoylprotein -> [protein]-L-cysteine + H+ + palmitate in the cytosol. S-palmitoylprotein hydrolase (EC 3.1.2.22), encoded by V3C99_003195 or V3C99_003238.
- [protein]-L-cysteine + DNA containing 6-O-methylguanine -> [protein]-S-methyl-L-cysteine + DNA containing guanine in the cytosol. DNA-6-O-methylguanine:protein-L-cysteine S-methyltransferase (EC 2.1.1.63), encoded by V3C99_009320. PMID 34982531.
- 2 ferrocytochrome C + H+ + NADP+ <-> 2 ferricytochrome C + NADPH in the cytosol. NADPH:ferricytochrome oxidoreductase (EC 1.6.2.4), encoded by V3C99_002680.
- H2O + oxytocin -> glycinamide + H+ + oxytocin 1-8 in the cytosol. MAR09502 (EC 3.4.21.26), encoded by V3C99_017691.
- ATP + rhodopsin -> ADP + phosphorhodopsin in the cytosol. ATP:rhodopsin phosphotransferase (EC 2.7.11.14), encoded by V3C99_018421.
- 3-phosphopolynucleotide + H2O -> Pi + polynucleotide in the cytosol. Polynucleotide 3'-phosphohydrolase (EC 3.1.3.32), encoded by V3C99_009003.
- 5-phosphopolynucleotide + H2O -> Pi + polynucleotide in the cytosol. 5'-Phosphopolynucleotide 5'-phosphohydrolase (EC 3.1.3.33), encoded by V3C99_015246.
- (5)ppPur-mRNA + GTP -> G(5)pppR-RNA + PPi in the cytosol. GTP:mRNA guanylyltransferase (EC 2.7.7.50), encoded by V3C99_015246.
- G(5)pppR-RNA + SAM <-> m7G(5')pppR-RNA + SAH in the cytosol. S-adenosyl-L-methionine:mRNA (guanine-N7-)-methyltransferase (EC 2.1.1.56), encoded by V3C99_003146.
- H+ + m7G(5')pppRm-RNA (mRNA containing a 2'-O-methylpurine cap) + SAH <-> m7G(5')pppR-RNA + SAM in the cytosol. S-adenosyl-L-methionine:5-(N7-methyl 5-triphosphoguanosine)-(purine-ribonucleotide)-[mRNA] 2-O-methyltransferase (EC 2.1.1.57), encoded by V3C99_013086.
- CoA + N-tetradecanoylglycylpeptide <-> glycylpeptide + myristoyl-CoA in the cytosol. Tetradecanoyl-CoA:glycylpeptide N-tetradecanoyltransferase (EC 2.3.1.97), encoded by V3C99_002024.
- H2O + NG,NG-dimethyl-L-arginine -> citrulline + dimethylamine in the cytosol. Nomega,Nomega'-dimethyl-L-arginine dimethylamidohydrolase (EC 3.5.3.18), encoded by V3C99_017328.
- NADPH + O2 + trimethylamine -> H2O + NADP+ + trimethylamine-N-oxide in the cytosol. N,N,N-trimethylamine,NADPH:oxygen oxidoreductase (N-oxide-forming) (EC 1.14.13.8), encoded by V3C99_005731 or V3C99_008333.
- [pyruvate dehydrogenase (acetyl transferring)] + ATP -> [pyruvate dehydrogenase (acetyl transferring)]-phosphate + ADP + H+ in the cytosol. ATP:[pyruvate dehydrogenase (lipoamide)] phosphotransferase (EC 2.7.11.2), encoded by V3C99_002895.
- guanine + tRNA-queuine <-> queuine + tRNA-guanine in the cytosol. tRNA-guanosine34:queuine tRNA-D-ribosyltransferase (EC 2.4.2.29), encoded by V3C99_009366.
- H+ + SAH + tRNA containing N2-methylguanine <-> SAM + tRNA-guanine in the cytosol. S-Adenosyl-L-methionine:tRNA guanine N2-methyltransferase (EC 2.1.1.214, 2.1.1.215, 2.1.1.216), encoded by V3C99_008878 or V3C99_015968.
- H+ + SAH + tRNA containing 5-methylaminomethyl-2-thiouridylate <-> SAM + tRNA containing 5-aminomethyl-2-thiouridine in the cytosol. S-adenosyl-L-methionine:tRNA 5-methylaminomethyl-2-thiouridine methyltransferase (EC 2.8.1.-), encoded by V3C99_010071.
- H2O + N-substituted aminoacyl tRNA -> N-substituted amino acid + tRNA in the cytosol. Aminoacyl-tRNA aminoacylhydrolase (EC 3.1.1.29), encoded by V3C99_003049.
- dimethylallyl-PP + tRNA -> PPi + tRNA containing 6-isopentenyladenosine in the cytosol. delta2-isopentenyl-diphosphate:tRNA isopentenyltransferase (EC 2.5.1.75), encoded by V3C99_002301.
- tRNA-pseudouridine <-> tRNA-uridine in the cytosol. tRNA-uridine uracilmutase (EC 5.4.99.12), encoded by V3C99_009671.
- [beta-adrenergic-receptor] + ATP + H+ -> ADP + phospho-[beta adrenergic receptor] in the cytosol. ATP:beta-adrenergic-receptor phosphotransferase (EC 2.7.11.15), encoded by V3C99_001303.
- H2O + N4-(acetyl-beta-D-glucosaminyl)asparagine -> aspartate + H+ + N-acetyl-beta-D-glucosaminylamine in the cytosol. N4-(beta-N-Acetyl-D-glucosaminyl)-L-asparagine amidohydrolase (EC 3.5.1.26), encoded by V3C99_005617.
- AKG + O2 + peptide-L-aspartate -> CO2 + peptide-3-hydroxy-L-aspartate + succinate in the cytosol. Peptide-L-aspartate,2-oxoglutarate:oxygen oxidoreductase (3-hydroxylating) (EC 1.14.11.16), encoded by V3C99_002827 or V3C99_017153.
- (indol-3-yl)acetamide + H2O -> H+ + indoleacetate + NH3 in the cytosol. Indole-3-acetamide amidohydrolase (EC 3.5.1.4), encoded by V3C99_003194 or V3C99_003314 or V3C99_003315.
- H2O + sn-glycero-3-phospho-1-inositol -> glycerol + H+ + inositol-1-phosphate in the cytosol. sn-Glycero-3-phospho-1-inositol inositolphosphohydrolase (EC 3.1.4.43), encoded by V3C99_000152 or V3C99_000153.
- H2O + sn-glycero-3-phospho-1-inositol -> H+ + inositol + sn-glycerol-3-phosphate in the cytosol. 1-(sn-glycero-3-phospho)-1D-myo-inositol glycerophosphohydrolase (EC 3.1.4.44), encoded by V3C99_000022.
- H+ + L-arginyl-protein + tRNA(arg) <-> [protein] + L-arginyl-tRNA(arg) in the cytosol. L-arginyl-tRNA(Arg):protein arginyltransferase (EC 2.3.2.8), encoded by V3C99_004839 or V3C99_005146.
- L-glutaminyl-peptide -> 5-oxoprolyl-peptide + NH3 in the cytosol. L-Glutaminyl-peptide gamma-gluramyltransferase (cyclizing) (EC 2.3.2.5), encoded by V3C99_014667.
- ATP + RNA-3-terminal-phosphate -> AMP + PPi + RNA-terminal-2,3-cyclic-phosphate in the cytosol. RNA-3'-phosphate:RNA ligase (cyclizing, AMP-forming) (EC 6.5.1.4), encoded by V3C99_011160.
- H+ + peptide-2-[3-carboxy-3-(methylammonio)propyl]-L-histidine + SAH <-> peptide-2-(3-carboxy-3-aminopropyl)-L-histidine + SAM in the cytosol. S-Adenosyl-L-methionine:2-(3-carboxy-3-aminopropyl)-L-histidine methyltransferase (EC 2.1.1.98), encoded by V3C99_011273.
- 2 [methionine synthase]-cob(II)alamin + NADPH + 2 SAM <-> 2 [methionine synthase]-methylcob(I)alamin + H+ + NADP+ + 2 SAH in the cytosol. [methionine synthase]-methylcob(I)alamin,S-adenosylhomocysteine:NADP+ oxidoreductase (EC 1.16.1.8), encoded by V3C99_012834.
- diphospho-myo-inositol-polyphosphate + H2O -> H+ + myo-inositol-polyphosphate + Pi in the cytosol. diphospho-myo-inositol-polyphosphate diphosphohydrolase (EC 3.6.1.52), encoded by V3C99_005914.
- AKG + O2 + procollagen-L-lysine -> CO2 + procollagen-5-hydroxy-L-lysine + succinate in the cytosol. MAR09553 (EC 1.14.11.4), encoded by V3C99_013298.
- H2O + 5-Phosphonooxy-L-lysine -> 2-aminoadipate 6-semialdehyde + H+ + NH3 + Pi in the cytosol. (5R)-5-phosphooxy-L-lysine phosphate-lyase (deaminating (EC 4.2.3.134), encoded by V3C99_007180.
- H2O + lactose-6-phosphate -> lactose + Pi in the extracellular. MAR09556 (EC 3.2.1.23), encoded by V3C99_008085 and V3C99_017083. PMID 3109378.
- H+ + N-acetyl-L-glutamate-5-phosphate + NADPH -> N-acetyl-L-glutamate 5-semialdehyde + NADP+ + Pi in the mitochondria. N-acetyl-L-glutamate-5-semialdehyde:NADP+ 5-oxidoreductase (phosphrylating) (EC 1.2.1.41), encoded by V3C99_017838.
- 2-phosphoglycolate + H2O -> glycolate + Pi in the cytosol. 2-phosphoglycolate phosphohydrolase (EC 3.1.3.18), encoded by V3C99_016270 or V3C99_016271.
- CTP + H+ + N-trimethyl-2-aminoethylphosphonate -> CMP-N-trimethyl-2-aminoethylphosphonate + PPi in the cytosol. CTP:choline-phosphate cytidylyltransferase (EC 2.7.7.15), encoded by V3C99_005448.
- 2-aminoethylphosphonate + CTP + H+ -> CMP-2-aminoethylphosphonate + PPi in the cytosol. CTP:ethanolamine-phosphate cytidylyltransferase (EC 2.7.7.14), encoded by V3C99_017156.
- H2O + NAD+ + perillyl aldehyde -> 2 H+ + NADH + perillic acid in the cytosol. Aldehyde:NAD+ oxidoreductase (EC 1.2.1.3), encoded by V3C99_001141 or V3C99_001712 or V3C99_013685 or V3C99_013686.
- H2O + NAD+ + perillyl aldehyde -> 2 H+ + NADH + perillic acid in the mitochondria. Aldehyde:NAD+ oxidoreductase (EC 1.2.1.4, 1.2.1.5), encoded by V3C99_001712 or V3C99_013685 or V3C99_013686.
- H2O + trans-2-methyl-5-isopropylhexa-2,5-dienoyl-CoA -> 3-hydroxy-2,6-dimethyl-5-methylene-heptanoyl-CoA in the mitochondria. trans-2-Methyl-5-isopropylhexa-2,5-dienoyl-CoA hydro-lyase (EC 4.2.1.18), encoded by V3C99_008624.
- H2O + trans-2-methyl-5-isopropylhexa-2,5-dienoyl-CoA -> 3-hydroxy-2,6-dimethyl-5-methylene-heptanoyl-CoA in the peroxisome. trans-2-Methyl-5-isopropylhexa-2,5-dienoyl-CoA hydro-lyase (EC 5.3.3.-, 5.3.3.8), encoded by V3C99_011883.
- cis-2-methyl-5-isopropylhexa-2,5-dienoyl-CoA + H2O -> 3-hydroxy-2,6-dimethyl-5-methylene-heptanoyl-CoA in the mitochondria. 3-hydroxy-2,6-dimethyl-5-methylene-heptanoyl-CoA hydro-lyase (EC 4.2.1.18), encoded by V3C99_008624.
- cis-2-methyl-5-isopropylhexa-2,5-dienoyl-CoA + H2O -> 3-hydroxy-2,6-dimethyl-5-methylene-heptanoyl-CoA in the peroxisome. 3-hydroxy-2,6-dimethyl-5-methylene-heptanoyl-CoA hydro-lyase, encoded by V3C99_011883.
- H2O + P1,P4-bis(5-adenosyl)-tetraphosphate -> AMP + ATP + 2 H+ in the cytosol. P1,P4-bis(5'-adenosyl)-tetraphosphate adenylohydrolase (EC 3.6.1.17), encoded by V3C99_009208.
- gamma-glutamyl-beta-cyanoalanine + H2O -> glutamate + H+ + L-3-cyanoalanine in the extracellular. (5-glutamyl)-peptide:amino-acid 5-glutamyltransferase (EC 2.3.2.2), encoded by V3C99_005104. PMID 1968061.
- glutamate + 2 H+ + L-3-cyanoalanine -> CO2 + gamma-glutamyl-3-aminopropiononitrile + H2O in the extracellular. gamma-glutamyl-beta-aminopropiononitrile amidohydrolase (EC 2.3.2.2), encoded by V3C99_005104. PMID 1968061.
- 4-hydroxy-all-trans-retinyl-acetate + UDP-glucuronate -> H+ + rac-4-hydroxy-4-O-(beta-D-glucuronide)-all-trans-retinyl-acetate + UDP in the cytosol. MAR09573 (EC 2.4.1.17), encoded by V3C99_007068 or V3C99_007069 or V3C99_007540 or V3C99_012650 or V3C99_012940 or V3C99_012941. PMID 10702251.
- 4-hydroxy-all-trans-retinyl-acetate + UDP-glucuronate -> H+ + rac-4-hydroxy-4-O-(beta-D-glucuronide)-all-trans-retinyl-acetate + UDP in the endoplasmic reticulum. MAR09574 (EC 2.4.1.17), encoded by V3C99_007068 or V3C99_007069 or V3C99_007540 or V3C99_012650 or V3C99_012940 or V3C99_012941. PMID 10702251.
- 5-methyltetrahydropteroyltri-L-glutamate + selenohomocysteine -> selenomethionine + tetrahydropteroyltri-L-glutamate in the cytosol. 5-methyltetrahydropteroyltri-L-glutamate:L-selenohomocysteine Se-methyltransferase (EC 2.1.1.13), encoded by V3C99_010919.
- ATP + 2 D-alanine -> ADP + H+ + Pi + D-alanyl-D-alanine in the cytosol. Formation of Alanylalanine (EC 6.3.2.4), no gene assigned.
- H2O + D-alanyl-D-alanine <-> 2 alanine in the cytosol. Hydrolysis of Alanylalanine, encoded by V3C99_015651 or V3C99_017660. PMID 6993048, 4652039, 4919261, 20178671, 12473676.
- 2 GSH + insulin-(SS) -> GSSG + Insulin-(SH)2 in the cytosol. glutathione:insulin oxidoreductase (EC 5.3.4.1), encoded by V3C99_002761 or V3C99_004363 or V3C99_005783 or V3C99_017203.
- AKG + (S)-3-hydroxybutanoate -> acetoacetate + (R)-2-hydroxyglutarate in the mitochondria. MAR20013 (EC 1.1.99.24), encoded by V3C99_016776.
- hydroxymethylglutathione + NADP+ -> formylglutathione + H+ + NADPH in the cytosol. MAR20044 (EC 1.1.1.284), encoded by V3C99_015227.
- H2O + 2-O-acetyl-ADP-D-ribose -> H+ + acetate + ADP-ribose in the nucleus. MAR20099 (EC 3.1.1.106), encoded by V3C99_014358.
- H2O + alpha-NAD(+) -> H+ + ADP-ribose + nicotinamide in the nucleus. MAR20100, encoded by V3C99_014358.
- H2O + 3-O-acetyl-ADP-D-ribose -> H+ + acetate + ADP-ribose in the nucleus. MAR20101 (EC 3.1.1.106), encoded by V3C99_014358.
- 2 [phosphorylase B] + 4 ATP -> [phosphorylase A] + 4 ADP in the cytosol. ATP:phosphorylase-b phosphotransferase (EC 2.7.11.19), encoded by (V3C99_000306 and V3C99_008856) or V3C99_000306 or V3C99_016974.
- [phosphorylase A] + 4 H2O -> 2 [phosphorylase B] + 4 H+ + 4 Pi in the cytosol. [Phosphorylase a] phosphohydrolase (EC 3.1.3.17), no gene assigned.
- H2O + oxidized dithiothreitol + vitamin K -> dithiothreitol + vitamin K epoxide in the cytosol. Vitamin K:oxidized-dithiothreitol oxidoreductase (EC 1.1.4.1), encoded by V3C99_002559 or V3C99_002562.
- dithiothreitol + selenocysteine -> alanine + H+ + oxidized dithiothreitol + selenide in the cytosol. MAR09540 (EC 4.4.1.16), encoded by V3C99_011220.

Genes: V3C99_002470, V3C99_002471, V3C99_014417, V3C99_017615, V3C99_007477, V3C99_008847, V3C99_016930, V3C99_003539, V3C99_003985, V3C99_017307, V3C99_002654, V3C99_009208, V3C99_015302, V3C99_000306, V3C99_008856, V3C99_016974, V3C99_000785, V3C99_003223, V3C99_005874, V3C99_009138, V3C99_017207, V3C99_000123, V3C99_000156, V3C99_000580, V3C99_001249, V3C99_001850, V3C99_002064, V3C99_002337, V3C99_002448, V3C99_002542, V3C99_003065, V3C99_003577, V3C99_003597, V3C99_003715, V3C99_004044, V3C99_004117, V3C99_004992, V3C99_005056, V3C99_005160, V3C99_005516, V3C99_006057, V3C99_006170, V3C99_006325, V3C99_006388, V3C99_006553, V3C99_006613, V3C99_006615, V3C99_007090, V3C99_007162, V3C99_007605, V3C99_008572, V3C99_008800, V3C99_009399, V3C99_010325, V3C99_010886, V3C99_011646, V3C99_012793, V3C99_013070, V3C99_013632, V3C99_016089, V3C99_016168, V3C99_016398, V3C99_007437, V3C99_008746, V3C99_010186, V3C99_012929, V3C99_003218, V3C99_004346, V3C99_006211, V3C99_009160, V3C99_010197, V3C99_010446, V3C99_010856, V3C99_011481, V3C99_013029, V3C99_013659, V3C99_014162, V3C99_001014, V3C99_002040, V3C99_003014, V3C99_010406, V3C99_012047, V3C99_009320, V3C99_003195, V3C99_003238, V3C99_002680, V3C99_017691, V3C99_018421, V3C99_009003, V3C99_015246, V3C99_003146, V3C99_013086, V3C99_002024, V3C99_017328, V3C99_005731, V3C99_008333, V3C99_002895, V3C99_009366, V3C99_008878, V3C99_015968, V3C99_010071, V3C99_003049, V3C99_002301, V3C99_009671, V3C99_001303, V3C99_005617, V3C99_002827, V3C99_017153, V3C99_003194, V3C99_003314, V3C99_003315, V3C99_000152, V3C99_000153, V3C99_000022, V3C99_002559, V3C99_002562, V3C99_011220, V3C99_004839, V3C99_005146, V3C99_014667, V3C99_011160, V3C99_011273, V3C99_012834, V3C99_005914, V3C99_013298, V3C99_007180, V3C99_008085, V3C99_017083, V3C99_017838, V3C99_016270, V3C99_016271, V3C99_005448, V3C99_017156, V3C99_001141, V3C99_001712, V3C99_013685, V3C99_013686, V3C99_008624, V3C99_011883, V3C99_005104, V3C99_007068, V3C99_007069, V3C99_007540, V3C99_012650, V3C99_012940, V3C99_012941, V3C99_010919, V3C99_002761, V3C99_004363, V3C99_005783, V3C99_017203, V3C99_015651, V3C99_017660, V3C99_016776, V3C99_015227, V3C99_014358